L-proline degradation into L-glutamate in Aspergillus leporis

Class: Amino-acid degradation. Proteins placed by automatic annotation (unreviewed entries).

Sub-pathway: L-glutamate from L-proline
Step 2 of 2: L-glutamate gamma-semialdehyde dehydrogenase (EC 1.2.1.88). Genes: BDV29DRAFT_23754 (A0A5N5WTM5), BDV29DRAFT_200763 (A0A5N5X6D8), BDV29DRAFT_200467 (A0A5N5X9A7)
  L-glutamate 5-semialdehyde + NAD(+) + H2O = L-glutamate + NADH + 2 H(+) [RHEA:30235]
